Organism: Prunella himalayana. Proteins placed by automatic annotation (unreviewed entries).

Other members. Genes: Nsmce2 (PRUHIM_R10608, A0A7K5QA74), Pias2 (PRUHIM_R11105, A0A7K5QW98), Pias1 (PRUHIM_R11610, A0A7K5R9J8)

Pathway: protein sumoylation (protein modification) in Prunella himalayana.
